Urea cycle in Halobacillus halophilus DSM 2266

Class: Nitrogen metabolism. Proteins placed by automatic annotation (unreviewed entries).

Sub-pathway: L-ornithine and urea from L-arginine
Step 1 of 1: arginase (EC 3.5.3.1). Genes: rocF (HBHAL_1176, I0JHD7)
  L-arginine + H2O = urea + L-ornithine [RHEA:20569]
